# RNA biosynthesis > transcriptional regulation > AHL transcription factor superfamily > clade-A transcription factor (AHL)

Organism: Gossypium hirsutum
Source: MapMan bin assignment (PLAZA 5.0)

Genes assigned to this bin (52):
Gohir.1Z049484, Gohir.A02G037001, Gohir.A02G078700, Gohir.A03G001500, Gohir.A03G010400, Gohir.A03G169400, Gohir.A04G110940, Gohir.A04G111000, Gohir.A05G220300, Gohir.A06G032612, Gohir.A07G119700, Gohir.A07G145400, Gohir.A08G133400, Gohir.A08G157100, Gohir.A09G007050, Gohir.A09G106650, Gohir.A09G110250, Gohir.A09G194500, Gohir.A09G198500, Gohir.A09G198800, Gohir.A09G199926, Gohir.A09G224500, Gohir.A10G221900, Gohir.A11G060700, Gohir.A11G081400,
Gohir.A11G251300, Gohir.A12G208700, Gohir.A12G222100, Gohir.D02G043601, Gohir.D02G085900, Gohir.D02G192600, Gohir.D03G159400, Gohir.D03G170800, Gohir.D04G151300, Gohir.D05G223100, Gohir.D06G032000, Gohir.D07G123900, Gohir.D07G151600, Gohir.D08G154600, Gohir.D08G177600, Gohir.D09G006200, Gohir.D09G103350, Gohir.D09G106550, Gohir.D09G188800, Gohir.D09G192980, Gohir.D09G226300, Gohir.D10G234200, Gohir.D11G064800, Gohir.D11G086000, Gohir.D11G261700,
Gohir.D12G211300, Gohir.D12G224600

Identifier: 15.5.8.1
Parent bin: RNA biosynthesis > transcriptional regulation > AHL transcription factor superfamily
